Organism: Homo sapiens
Category: Metabolite Pathway / Drug Action

## Reactions among these elements
1. Acetylcholine  => Choline; catalyst: Acetylcholinesterase (ACHE), Choline O-acetyltransferase (CHAT)
2. Adenosine triphosphate => Pyrophosphate + cAMP; catalyst: Adenylate Cyclase  (ADCY10)

## Proteins
Adenylate cyclase type 10 (ADCY10, Q96PN6); Muscarinic acetylcholine receptor M1 (CHRM1, P11229); Myosin light chain kinase, smooth muscle (MYLK, Q15746); Myosin light chain 3 (MYL3, P08590); Voltage-dependent N-type calcium channel subunit alpha-1B (CACNA1B, Q00975); Voltage-dependent calcium channel subunit alpha-2/delta-2 (CACNA2D2, Q9NY47); Voltage-dependent L-type calcium channel subunit beta-4 (CACNB4, O00305); Voltage-dependent L-type calcium channel subunit beta-1 (CACNB1, Q02641); Vesicular acetylcholine transporter (SLC18A3, Q16572); High affinity choline transporter 1 (SLC5A7, Q9GZV3); Inositol 1,4,5-trisphosphate receptor type 1 (ITPR1, Q14643); Voltage-dependent L-type calcium channel subunit alpha-1C (CACNA1C, Q13936); Choline O-acetyltransferase (CHAT, P28329); Acetylcholinesterase (ACHE, P22303); Intermediate conductance calcium-activated potassium channel protein 4 (KCNN4, O15554); ATP-binding cassette sub-family C member 8 (ABCC8, Q09428); ATP-sensitive inward rectifier potassium channel 8 (KCNJ8, Q15842); ATP-sensitive inward rectifier potassium channel 11 (KCNJ11, Q14654); ATP-binding cassette sub-family C member 9 (ABCC9, O60706); Voltage-dependent calcium channel subunit alpha-2/delta-1 (CACNA2D1, P54289); Calmodulin; Phospholipase; Kinase

## Genes in the diagram
PRKAR1A, PRKAR2A, PRKCA, PPP1CB, CALM1, PLCB1

## Compounds and other labels in the diagram
Acetic acid; Acetyl-CoA; Acetylcholine ; Adenosine triphosphate; Adenylyl cyclase; Calcium; Choline; Coenzyme A; diacylglycerol; Inhibition; Inositol 1,4,5-trisphosphate; Magnesium; Magnesium Sulfate; Manganese; Phosphate; Phosphatidylinositol 4,5-bisphosphate; Potassium; Water

## Description
Magnesium sulfate is a drug used to treat convulsions during pregnancy, nephritis in children, magnesium deficiency, and tetany. It can be found under the brand names Concept Ob, Suprep Bowel Prep Kit, and Tis-U-sol. A small colorless crystal used as an anticonvulsant, a cathartic, and an electrolyte replenisher in the treatment of pre-eclampsia and eclampsia. It causes direct inhibition of action potentials in myometrial muscle cells. Excitation and contraction are uncoupled, which decreases the frequency and force of contractions. Magnesium is the second most plentiful cation of the intracellular fluids. It is essential for the activity of many enzyme systems and plays an important role with regard to neurochemical transmission and muscular excitability. Magnesium sulfate reduces striated muscle contractions and blocks peripheral neuromuscular transmission by reducing acetylcholine release at the myoneural junction. Additionally, Magnesium inhibits Ca2+ influx through dihydropyridine-sensitive, voltage-dependent channels. This accounts for much of its relaxant action on vascular smooth muscle. Possible side effects may include skin rash, itching, confusion, and drowsiness.

## References
PMID 29126136, PMID 37265915, PMID 37199820, PMID 1339386, PMID 12756141, PMID 1337937, PMID 11239002, PMID 2263619, PMID 8299725, PMID 1321501, PMID 15164053, PMID 9030575, PMID 9880589, PMID 10766861

Pathway: Magnesium Sulfate Action Pathway (SMP0126350)